One subsystem of EMBL GEMs Rhodanobacter spathiphylli B39, a genome-scale metabolic model of Rhodanobacter spathiphylli B39: 47 reactions and 25 genes.
The model file names no subsystems; reactions are grouped by the subsystem or pathway that their identifiers have in BiGG, VMH, KEGG or MetaCyc, so a group may be only a fragment of its pathway.

1. 2 Phosphoglycolate transport inout via proton symport
   H+ [extracellular space] + 2-Phosphoglycolate [extracellular space] ⇌ 2-Phosphoglycolate [cytosol] + H+ [cytosol]

2. Acetoin transport via ABC system
   ATP [cytosol] + H2O [cytosol] + R Acetoin [extracellular space] → ADP [cytosol] + H+ [cytosol] + Phosphate [cytosol] + R Acetoin [cytosol]

3. Adenosine transport in via proton symport
   Adenosine [extracellular space] + H+ [extracellular space] → Adenosine [cytosol] + H+ [cytosol]
   Genes: WP_007809379.1

4. L aspartate reversible transport via proton symport
   L-Aspartate [extracellular space] + H+ [extracellular space] ⇌ L-Aspartate [cytosol] + H+ [cytosol]
   Genes: WP_007809025.1

5. Calcium efflux  via ABC system, EC 3.6.3, 3.6.3.8
   ATP [cytosol] + Calcium [cytosol] + H2O [cytosol] → ADP [cytosol] + H+ [cytosol] + Phosphate [cytosol] + Calcium [extracellular space]
   Genes: WP_007807825.1

6. Cadmium transport out via ABC system, EC 3.6.3.46
   ATP [cytosol] + Cadmium [cytosol] + H2O [cytosol] → ADP [cytosol] + H+ [cytosol] + Phosphate [cytosol] + Cadmium [extracellular space]

7. Choline transport via ABC system
   ATP [cytosol] + H2O [cytosol] + Choline [extracellular space] → ADP [cytosol] + Choline [cytosol] + H+ [cytosol] + Phosphate [cytosol]

8. Citrate transport in via Zn complex
   Citrate [extracellular space] + H+ [extracellular space] + Zinc [extracellular space] → Citrate [cytosol] + H+ [cytosol] + Zinc [cytosol]

9. Cobalt (Co+2) transport via diffusion (extracellular to cytoplasm)
   Co2+ [cytosol] ⇌ Co2+ [extracellular space]
   Genes: WP_083845972.1

10. Copper export via ATPase, EC 3.6.3.4
   ATP [cytosol] + Cu2+ [cytosol] + H2O [cytosol] → ADP [cytosol] + H+ [cytosol] + Phosphate [cytosol] + Cu2+ [extracellular space]
   Genes: WP_007805137.1

11. Cytidine transport in via proton symport
   Cytidine [extracellular space] + H+ [extracellular space] → Cytidine [cytosol] + H+ [cytosol]
   Genes: WP_007809379.1

12. Diacetyl transport out via proton antiport
   H+ [extracellular space] + Diacetyl [cytosol] → H+ [cytosol] + Diacetyl [extracellular space]

13. D-alanine transport via proton symport
   D-Alanine [extracellular space] + H+ [extracellular space] ⇌ D-Alanine [cytosol] + H+ [cytosol]
   Genes: WP_007805930.1

14. Dextrin transport in via proton symport
   H+ [extracellular space] + Dextrin [extracellular space] → H+ [cytosol] + Dextrin [cytosol]

15. D-serine transport via proton symport
   H+ [extracellular space] + D-Serine [extracellular space] ⇌ H+ [cytosol] + D-Serine [cytosol]
   Genes: WP_007805930.1

16. D-fructose transport via PEP:Pyr PTS
   Phosphoenolpyruvate [cytosol] + D-Fructose [extracellular space] → D-Fructose 1-phosphate [cytosol] + Pyruvate [cytosol]

17. D-fructose transport in via proton symport (periplasm)
   D-Fructose [periplasm] + H+ [periplasm] → D-Fructose [cytosol] + H+ [cytosol]
   Genes: WP_007805746.1

18. D galactose transport in via proton symport
   D-Galactose [extracellular space] + H+ [extracellular space] → D-Galactose [cytosol] + H+ [cytosol]
   Genes: WP_007808357.1

19. Glucan transport via ATP transporter
   ATP [cytosol] + H2O [cytosol] + Beta-1,3/1,4-glucan (Barley, n=6, Glc beta1->3,4 Glc) [extracellular space] → ADP [cytosol] + H+ [cytosol] + Phosphate [cytosol] + Beta-1,3/1,4-glucan (Barley, n=6, Glc beta1->3,4 Glc) [cytosol]

20. Glucan transport via ATP transporter
   ATP [cytosol] + H2O [cytosol] + Beta-1,3/1,4-glucan (Barley, n=4, Glc beta1->3,4 Glc) [extracellular space] → ADP [cytosol] + H+ [cytosol] + Phosphate [cytosol] + Beta-1,3/1,4-glucan (Barley, n=4, Glc beta1->3,4 Glc) [cytosol]

21. L glutamate transport via proton symport  reversible
   L-Glutamate [extracellular space] + H+ [extracellular space] ⇌ L-Glutamate [cytosol] + H+ [cytosol]
   Genes: WP_007809025.1

22. Na+/glutamate symport
   L-Glutamate [extracellular space] + Sodium [extracellular space] → L-Glutamate [cytosol] + Sodium [cytosol]
   Genes: WP_007804414.1 or WP_007809025.1

23. Hexadecanoate transport via proton symport
   H+ [extracellular space] + Hexadecanoate (n-C16:0) [extracellular space] → H+ [cytosol] + Hexadecanoate (n-C16:0) [cytosol]
   Genes: WP_083845924.1

24. Hexadecanoate transport via proton symport
   H+ [periplasm] + Hexadecanoate (n-C16:0) [periplasm] → H+ [cytosol] + Hexadecanoate (n-C16:0) [cytosol]
   Genes: WP_007807153.1 or WP_083845924.1

25. Inosine transport in via proton symport
   H+ [extracellular space] + Inosine [extracellular space] → H+ [cytosol] + Inosine [cytosol]
   Genes: WP_007809379.1

26. Lactose transport via ABC system (import)
   ATP [cytosol] + H2O [cytosol] + Lactose [extracellular space] → ADP [cytosol] + H+ [cytosol] + Lactose [cytosol] + Phosphate [cytosol]

27. Laminoribiose transport via ABC-transporter
   ATP [cytosol] + H2O [cytosol] + Laminaribiose [extracellular space] → ADP [cytosol] + H+ [cytosol] + Phosphate [cytosol] + Laminaribiose [cytosol]

28. L lysine transport out via proton antiport reversible
   L-Lysine [cytosol] + H+ [extracellular space] → H+ [cytosol] + L-Lysine [extracellular space]
   Genes: WP_007805066.1

29. MALTHPabc
   ATP [cytosol] + H2O [cytosol] + Maltoheptaose [extracellular space] → ADP [cytosol] + H+ [cytosol] + Maltoheptaose [cytosol] + Phosphate [cytosol]

30. MAN6P transport inout via proton symport
   H+ [extracellular space] + D-Mannose 6-phosphate [extracellular space] ⇌ H+ [cytosol] + D-Mannose 6-phosphate [cytosol]

31. Mannotetraose transport via ABC transporter
   ATP [cytosol] + H2O [cytosol] + Mannotetraose [extracellular space] → ADP [cytosol] + H+ [cytosol] + Phosphate [cytosol] + Mannotetraose [cytosol]

32. Melibiose transport via ABC system (import)
   ATP [cytosol] + H2O [cytosol] + Melibiose [extracellular space] → ADP [cytosol] + H+ [cytosol] + Melibiose [cytosol] + Phosphate [cytosol]

33. L-methionine transport via ABC system
   ATP [cytosol] + H2O [cytosol] + L-Methionine [extracellular space] → ADP [cytosol] + H+ [cytosol] + L-Methionine [cytosol] + Phosphate [cytosol]
   Genes: WP_007806285.1 and WP_007806287.1 and WP_007806289.1

34. L methionine S oxide transport via ABC system
   ATP [cytosol] + H2O [cytosol] + L Methionine S oxide [extracellular space] → ADP [cytosol] + H+ [cytosol] + Phosphate [cytosol] + L Methionine S oxide [cytosol]
   Genes: WP_007806285.1 and WP_007806287.1 and WP_007806289.1

35. L methionine R oxide transport via ABC system
   ATP [cytosol] + H2O [cytosol] + L methionine R oxide [extracellular space] → ADP [cytosol] + H+ [cytosol] + Phosphate [cytosol] + L methionine R oxide [cytosol]
   Genes: WP_007806285.1 and WP_007806287.1 and WP_007806289.1

36. Magnesium transport in/out via permease (no H+)
   Magnesium [extracellular space] → Magnesium [cytosol]
   Genes: WP_007809110.1 or WP_083845972.1

37. Manganese transport in via proton symport
   H+ [extracellular space] + Mn2+ [extracellular space] → H+ [cytosol] + Mn2+ [cytosol]
   Genes: WP_007807818.1

38. Nickel transport via ABC system, EC 3.6.3.24
   ATP [cytosol] + H2O [cytosol] + Nickel [extracellular space] → ADP [cytosol] + H+ [cytosol] + Nickel [cytosol] + Phosphate [cytosol]
   Genes: WP_007804318.1

39. Octadecanoate transport via proton symport
   H+ [extracellular space] + Octadecanoate (n-C18:0) [extracellular space] → H+ [cytosol] + Octadecanoate (n-C18:0) [cytosol]
   Genes: WP_083845924.1

40. Octadecanoate transport via proton symport
   H+ [periplasm] + Octadecanoate (n-C18:0) [periplasm] → H+ [cytosol] + Octadecanoate (n-C18:0) [cytosol]
   Genes: WP_007807236.1

41. Octadecenoate transport via proton symport
   H+ [periplasm] + Octadecenoate (n-C18:1) [periplasm] → H+ [cytosol] + Octadecenoate (n-C18:1) [cytosol]
   Genes: WP_007807236.1

42. Phosphate transport via ABC system, EC 3.6.3.27
   ATP [cytosol] + H2O [cytosol] + Phosphate [extracellular space] → ADP [cytosol] + H+ [cytosol] + 2 Phosphate [cytosol]
   Genes: WP_007808972.1 and WP_007808974.1 and WP_007808976.1 and WP_040673429.1

43. SKMt2
   H+ [extracellular space] + Shikimate [extracellular space] ⇌ H+ [cytosol] + Shikimate [cytosol]
   Genes: WP_007809791.1

44. Sulfate transport in via proton symport
   H+ [extracellular space] + Sulfate [extracellular space] → H+ [cytosol] + Sulfate [cytosol]
   Genes: WP_007807982.1

45. Sulfur diffusion
   Sulfur [extracellular space] ⇌ Sulfur [cytosol]
   Genes: none (spontaneous)

46. Thymidine transport in via proton symport
   H+ [extracellular space] + Thymidine [extracellular space] → H+ [cytosol] + Thymidine [cytosol]
   Genes: WP_007809379.1

47. Tetradecanoate transport via proton symport
   H+ [extracellular space] + Tetradecanoate (n-C14:0) [extracellular space] → H+ [cytosol] + Tetradecanoate (n-C14:0) [cytosol]
   Genes: WP_083845924.1

Genes: WP_007809379.1, WP_007809025.1, WP_007807825.1, WP_083845972.1, WP_007805137.1, WP_007805930.1, WP_007805746.1, WP_007808357.1, WP_007804414.1, WP_083845924.1, WP_007807153.1, WP_007805066.1, WP_007806285.1, WP_007806287.1, WP_007806289.1, WP_007809110.1, WP_007807818.1, WP_007804318.1, WP_007807236.1, WP_007808972.1, WP_007808974.1, WP_007808976.1, WP_040673429.1, WP_007809791.1, WP_007807982.1

Subsystem: Transport